Pathway: Glutathione metabolism - Lipotes vexillifer (Yangtze River dolphin)
KEGG pathway lve00480
Organism: Lipotes vexillifer (Yangtze River dolphin) (Eukaryotes > Animals > Mammals > Artiodactyla)
Derived from the reference map by orthology, which does not show that the pathway is active here.
Class: Metabolism > Metabolism of other amino acids

## Glutathione biosynthesis, glutamate => glutathione (module M00118, complete in this genome)
(1) L-Glutamate => gamma-L-Glutamyl-L-cysteine. ATP + L-Glutamate + L-Cysteine <=> ADP + Orthophosphate + gamma-L-Glutamyl-L-cysteine (R00894, EC 6.3.2.2). Catalysed by glutamate---cysteine ligase catalytic subunit: GCLC (103082965); glutamate---cysteine ligase regulatory subunit: GCLM (103069342).
(2) gamma-L-Glutamyl-L-cysteine => Glutathione. ATP + gamma-L-Glutamyl-L-cysteine + Glycine <=> ADP + Orthophosphate + Glutathione (R00497, EC 6.3.2.3). Catalysed by glutathione synthase: GSS (103087594).

## Further reactions
- gamma-L-Glutamyl-L-cysteine => L-Cysteine + 5-Oxoproline. gamma-L-Glutamyl-L-cysteine <=> 5-Oxoproline + L-Cysteine (R02743, EC 4.3.2.9). Catalysed by gamma-glutamylcyclotransferase: GGCT (103085194).
- 5-Oxoproline => L-Glutamate. ATP + 5-Oxoproline + 2 H2O <=> ADP + Orthophosphate + L-Glutamate (R00251, EC 3.5.2.9). Catalysed by 5-oxoprolinase (ATP-hydrolysing): OPLAH (103082978).
- NADPH + Glutathione disulfide => NADP+ + Glutathione. 2 Glutathione + NADP+ <=> Glutathione disulfide + NADPH + H+ (R00115, EC 1.8.1.7). Catalysed by glutathione reductase (NADPH): GSR (103087861).
- Glutathione => Glutathione disulfide. Hydrogen peroxide + 2 Glutathione <=> Glutathione disulfide + 2 H2O (R00274, EC 1.11.1.9). Catalysed by glutathione peroxidase: GPX7 (103079770), GPX1 (103074450), GPX2 (103074654), GPX6 (103091070), GPX5 (103077511), GPX3 (103077136), GPX8 (103078629).
- Glutathione => Cys-Gly + L-Glutamate. Glutathione + H2O <=> Cys-Gly + L-Glutamate (R00494, EC 3.4.19.13). Catalysed by gamma-glutamyltranspeptidase / glutathione hydrolase: GGT7 (103088063), GGT6 (103075148); gamma-glutamyltranspeptidase / glutathione hydrolase / leukotriene-C4 hydrolase: GGT1 (103074850), GGT5 (103074197).
- Cys-Gly => Glycine + L-Cysteine. Cys-Gly + H2O <=> L-Cysteine + Glycine (R00899, EC 3.4.11.1, 3.4.11.2). Catalysed by aminopeptidase N: ANPEP (103069446); cytosol aminopeptidase: LAP3 (103082728).
- Glutathione + L-Amino acid => (5-L-Glutamyl)-L-amino acid + Cys-Gly. Glutathione + L-Amino acid <=> Cys-Gly + (5-L-Glutamyl)-L-amino acid (R01262, EC 2.3.2.2). Catalysed by gamma-glutamyltranspeptidase / glutathione hydrolase: GGT7, GGT6; gamma-glutamyltranspeptidase / glutathione hydrolase / leukotriene-C4 hydrolase: GGT1, GGT5.
- (5-L-Glutamyl)-L-amino acid <=> 5-Oxoproline + L-Amino acid (R03749, EC 4.3.2.9). Catalysed by gamma-glutamylcyclotransferase: GGCT.
- Glutathione => Glutathione disulfide. Insulin + 2 Glutathione <=> Reduced insulin + Glutathione disulfide (R02824, EC 1.8.4.2). Catalysed by protein-disulfide reductase (glutathione): TXNDC12 (103070023).
- Glutathione => Glutathione disulfide. Lipid hydroperoxide + 2 Glutathione <=> Lipid + Glutathione disulfide + 2 H2O (R03167, EC 1.11.1.12). Catalysed by phospholipid-hydroperoxide glutathione peroxidase: GPX4 (103071491).
- RX + Glutathione => R-S-Glutathione. RX + Glutathione <=> Halide + R-S-Glutathione (R03522, EC 2.5.1.18). Catalysed by glutathione S-transferase: MGST1 (103076713), MGST3 (103081051), GSTM3 (103078333), GSTM4 (103078618), 103081925, 103082472, GSTO1 (103087449), GSTO2 (103087887), GSTA2 (103085403), GSTA4 (103085685), MGST2 (103071326), 103082194; prostaglandin-H2 D-isomerase / glutathione transferase: HPGDS (103079273); glutathione S-transferase kappa 1: GSTK1 (103084267); glutathione S-transferase P: 103070610, 103079831; glutathione transferase: LANCL1 (103079473).
- R-S-Glutathione => R-S-Cysteinylglycine + L-Glutamate. R-S-Glutathione + H2O <=> R-S-Cysteinylglycine + L-Glutamate (R03916, EC 2.3.2.2). Catalysed by gamma-glutamyltranspeptidase / glutathione hydrolase: GGT7, GGT6; gamma-glutamyltranspeptidase / glutathione hydrolase / leukotriene-C4 hydrolase: GGT1, GGT5.
- R-S-Cysteinylglycine => S-Substituted L-cysteine + Glycine. R-S-Cysteinylglycine + H2O <=> S-Substituted L-cysteine + Glycine (R04951, EC 3.4.11.1, 3.4.11.2). Catalysed by aminopeptidase N: ANPEP; cytosol aminopeptidase: LAP3.
- Glutathione => Glutathione disulfide. Protein dithiol + Glutathione disulfide <=> Protein disulfide + 2 Glutathione (R03915, EC 1.8.4.2). Catalysed by protein-disulfide reductase (glutathione): TXNDC12.
- Glutathione <=> Cys-Gly + 5-Oxoproline (R11861, EC 4.3.2.7). Catalysed by glutathione-specific gamma-glutamylcyclotransferase: CHAC1 (103072047), CHAC2 (103079346).
- Glutathione => Glutathione disulfide. 2 Glutathione + ROOH <=> Glutathione disulfide + H2O + ROH (R12578, EC 1.11.1.27). Catalysed by peroxiredoxin 6: PRDX6 (103072246).
- Spermidine => Spermine. S-Adenosylmethioninamine + Spermidine <=> 5'-Methylthioadenosine + Spermine (R02869, EC 2.5.1.22). Catalysed by spermine synthase: SMS (103068984).
- Tryparedoxin => Tryparedoxin disulfide. 2'-Deoxyribonucleoside diphosphate + Tryparedoxin disulfide + H2O <=> Ribonucleoside diphosphate + Tryparedoxin (R08363, EC 1.17.4.1). Catalysed by ribonucleoside-diphosphate reductase subunit M1: RRM1 (103086289); ribonucleoside-diphosphate reductase subunit M2: RRM2 (103084791), RRM2B (103085179).
- Trypanothione => Trypanothione disulfide. 2'-Deoxyribonucleoside diphosphate + Trypanothione disulfide + H2O <=> Ribonucleoside diphosphate + Trypanothione (R08364, EC 1.17.4.1). Catalysed by ribonucleoside-diphosphate reductase subunit M1: RRM1; ribonucleoside-diphosphate reductase subunit M2: RRM2, RRM2B.
- NADP+ => NADPH. Isocitrate + NADP+ <=> 2-Oxoglutarate + CO2 + NADPH + H+ (R00267, EC 1.1.1.42). Catalysed by isocitrate dehydrogenase: 103078558, IDH2 (103070815), IDH1 (103086010).
- NADP+ => NADPH. 6-Phospho-D-gluconate + NADP+ <=> D-Ribulose 5-phosphate + CO2 + NADPH + H+ (R01528, EC 1.1.1.44). Catalysed by 6-phosphogluconate dehydrogenase: PGD (103072604).
- NADP+ => NADPH. beta-D-Glucose 6-phosphate + NADP+ <=> D-Glucono-1,5-lactone 6-phosphate + NADPH + H+ (R02736, EC 1.1.1.363, 1.1.1.49). Catalysed by glucose-6-phosphate 1-dehydrogenase: G6PD (103074601).
- L-Ornithine => Putrescine. L-Ornithine <=> Putrescine + CO2 (R00670, EC 4.1.1.17). Catalysed by ornithine decarboxylase: ODC1 (103084225).
- Putrescine => Spermidine. S-Adenosylmethioninamine + Putrescine <=> 5'-Methylthioadenosine + Spermidine (R01920, EC 2.5.1.16). Catalysed by spermidine synthase: SRM (103075758).
- Cadaverine => Aminopropylcadaverine. S-Adenosylmethioninamine + Cadaverine <=> 5'-Methylthioadenosine + Aminopropylcadaverine (R08359, EC 2.5.1.16). Catalysed by spermidine synthase: SRM.

## Compounds on the reference map, across all species
NADPH; NADP+; Acetyl-CoA; L-Glutamate; Glycine; Glutathione; Ascorbate; L-Ornithine; L-Cysteine; Glutathione disulfide; Putrescine; L-Amino acid; Spermidine; gamma-L-Glutamyl-L-cysteine; Spermine; RX; Cys-Gly; Cadaverine; 5-Oxoproline; Trypanothione; R-S-Glutathione; Trypanothione disulfide; Bis-gamma-glutamylcystine; (5-L-Glutamyl)-L-amino acid; Dehydroascorbate; S-Substituted L-cysteine; S-Substituted N-acetyl-L-cysteine; R-S-Cysteinylglycine; Glutathionylspermidine; Glutathionylspermine; Bis(glutathionyl)spermine; Bis(glutathionyl)spermine disulfide; Aminopropylcadaverine; Glutathionylaminopropylcadaverine; Homotrypanothione; Homotrypanothione disulfide; Tryparedoxin; Tryparedoxin disulfide

## Modules complete in this genome
- Glutathione biosynthesis, glutamate => glutathione (M00118)

## Related pathways
- Arginine biosynthesis; Alanine, aspartate and glutamate metabolism; Cysteine and methionine metabolism; Taurine and hypotaurine metabolism
